# Protein homeostasis > ubiquitin-proteasome system > ubiquitin-fold protein conjugation > Cullin-based ubiquitylation complexes > SKP1-CUL1-FBX (SCF) E3 ubiquitin ligase complexes > F-BOX substrate adaptor activities > substrate adaptor (FBX)

Organism: Digitaria exilis
Source: MapMan bin assignment (PLAZA 5.0)

Genes assigned to this bin (49):
Dexi1A01G0028590, Dexi1B01G0026840, Dexi2A01G0019420, Dexi2A01G0030170, Dexi2A01G0035800, Dexi2B01G0018210, Dexi2B01G0029130, Dexi2B01G0034520, Dexi3A01G0012970, Dexi3A01G0023450, Dexi3A01G0026060, Dexi3A01G0026070, Dexi3A01G0034570, Dexi3B01G0013250, Dexi3B01G0019850, Dexi3B01G0024130, Dexi3B01G0036320, Dexi4A01G0004930, Dexi4A01G0023090, Dexi4B01G0022600, Dexi5A01G0013310, Dexi5A01G0030100, Dexi5A01G0034430, Dexi5B01G0013570, Dexi5B01G0030420,
Dexi5B01G0034500, Dexi6A01G0009680, Dexi6A01G0016640, Dexi6A01G0017350, Dexi6B01G0007350, Dexi6B01G0008520, Dexi6B01G0014420, Dexi7A01G0006630, Dexi7A01G0007980, Dexi7A01G0011880, Dexi7B01G0007570, Dexi8A01G0009060, Dexi8B01G0007950, Dexi9A01G0015900, Dexi9A01G0020720, Dexi9A01G0022530, Dexi9A01G0042260, Dexi9A01G0047840, Dexi9B01G0012500, Dexi9B01G0020310, Dexi9B01G0021980, Dexi9B01G0047260, DexiUA01G0013480, DexiUA01G0021740

Identifier: 19.2.2.8.1.4.3
Parent bin: Protein homeostasis > ubiquitin-proteasome system > ubiquitin-fold protein conjugation > Cullin-based ubiquitylation complexes > SKP1-CUL1-FBX (SCF) E3 ubiquitin ligase complexes > F-BOX substrate adaptor activities
